A KEGG organism pathway
Organism: Streptomyces chengbuensis (Prokaryotes > Bacteria > Actinomycetota > Streptomyces)
The steps and any description are KEGG's general ones. This genome's genes are matched to them by orthology.

## Reaction sequence 1
1) Nitrate <=> Nitrite. Nitrite + Acceptor + H2O <=> Nitrate + Reduced acceptor (R00798, EC 1.7.99.-). Catalysed by assimilatory nitrate reductase electron transfer subunit: QRN89_11125; assimilatory nitrate reductase catalytic subunit: QRN89_11080.
2) Nitrite => Ammonia. Ammonia + 3 NAD+ + 2 H2O <=> Nitrite + 3 NADH + 3 H+ (R00787, EC 1.7.1.15). Catalysed by nitrite reductase (NADH) large subunit: nirB (QRN89_11130); nitrite reductase (NADH) small subunit: nirD (QRN89_11135).

## Further reactions
  Carbamoyl phosphate => Carbamate. ATP + Carbamate <=> ADP + Carbamoyl phosphate (R01395, EC 2.7.2.2). Catalysed by carbamate kinase: QRN89_26275.
  Ammonia => L-Glutamine. ATP + L-Glutamate + Ammonia <=> ADP + Orthophosphate + L-Glutamine (R00253, EC 6.3.1.2). Catalysed by glutamine synthetase: QRN89_05380, QRN89_06175, glnA (QRN89_09230), glnII (QRN89_09300), QRN89_09445.
  L-Glutamate <=> Ammonia. L-Glutamate + NAD+ + H2O <=> 2-Oxoglutarate + Ammonia + NADH + H+ (R00243, EC 1.4.1.2, 1.4.1.3). Catalysed by glutamate dehydrogenase (NAD(P)+): QRN89_31265; glutamate dehydrogenase: QRN89_13495.
  L-Glutamate <=> Ammonia. L-Glutamate + NADP+ + H2O <=> 2-Oxoglutarate + Ammonia + NADPH + H+ (R00248, EC 1.4.1.13, 1.4.1.3, 1.4.1.4). Catalysed by glutamate dehydrogenase (NAD(P)+): QRN89_31265; glutamate dehydrogenase (NADP+): gdhA (QRN89_10470); glutamate synthase (NADPH) large chain: gltB (QRN89_08350); glutamate synthase (NADPH) small chain: QRN89_02120, QRN89_08345.
  L-Glutamine => L-Glutamate. 2 L-Glutamate + NADP+ <=> L-Glutamine + 2-Oxoglutarate + NADPH + H+ (R00114, EC 1.4.1.13). Catalysed by glutamate synthase (NADPH) large chain: gltB; glutamate synthase (NADPH) small chain: QRN89_02120, QRN89_08345.
  CO2 => HCO3-. HCO3- + H+ <=> CO2 + H2O (R10092, EC 4.2.1.1). Catalysed by carbonic anhydrase: QRN89_02975, QRN89_08695, QRN89_27560.
  2-Nitropropane => Nitrite. Ethylnitronate + Oxygen + Reduced FMN <=> Acetaldehyde + Nitrite + FMN + H2O (R00025, EC 1.13.12.16). Catalysed by nitronate monooxygenase: QRN89_11405, QRN89_32430.

## Other genes on the map
  QRN89_13320: nitrate/nitrite transporter [K02575]

This pathway is Nitrogen metabolism - Streptomyces chengbuensis.
KEGG pathway sche00910
Class: Metabolism > Energy metabolism
